Valine biosynthesis

Organism: Cajanus cajan
Source: Plant Reactome R-CCA-1119600; GO: L-valine biosynthetic process (GO:0009099)

Inferred computationally, by protein orthology, from the curated rice pathway; names of forms and residue numbers follow that pathway's proteins.

Parent pathway: Amino acid biosynthesis

Steps in order:

Step 1. acetolactate synthase
Reaction: 2 PYR -> 2-acetolactate + CO2
Takes place in: cytosol
Catalyst: acetolactate synthase, acetolactate synthase activity (EC 2.2.1.6)
Where:
  PYR = pyruvate
  2-acetolactate = (2S)-2-hydroxy-2-methyl-3-oxobutanoic acid
  acetolactate synthase = any of C.cajan_20473, Homologues of Indole-3-pyruvic acid decarboxylase (LOC_OS07G49250.1), C.cajan_10525, Homologues of tartronate-semialdehyde synthase
  Homologues of Indole-3-pyruvic acid decarboxylase (LOC_OS07G49250.1) = any of C.cajan_31091, C.cajan_35125
  Homologues of tartronate-semialdehyde synthase = any of C.cajan_31091, C.cajan_35125
Leads to: step 2

Step 2. ketol-acid reductoisomerase
Reaction: 2-acetolactate + NADPH + H+ -> 2,3-dihydroxy-isovalerate + NADP+
Takes place in: cytosol
Catalyst: Homologues of ketol-acid reductoisomerase (LOC_OS05G49800.1), ketol-acid reductoisomerase activity (EC 1.1.1.86)
Where:
  2,3-dihydroxy-isovalerate = (R)-2,3-dihydroxy-3-methylbutanoic acid
  Homologues of ketol-acid reductoisomerase (LOC_OS05G49800.1) = any of C.cajan_23877, C.cajan_27351
Leads to: step 3

Step 3. dihydroxy-acid dehydratase
Reaction: 2,3-dihydroxy-isovalerate -> H2O + KIV
Takes place in: cytosol
Catalyst: C.cajan_05313, dihydroxy-acid dehydratase activity (EC 4.2.1.9)
Where:
  KIV = 3-methyl-2-oxobutanoate
Leads to: step 4
Leads on, in another pathway, to: 2-isopropylmalate synthase (in Leucine biosynthesis); Branched-chain amino acid aminotransferase (in Pantothenate biosynthesis I)

Step 4. branched-chain amino acid aminotransferase - reverse
Reaction: L-Glu + KIV -> L-Val + 2OG
Takes place in: cytosol
Where:
  L-Glu = L-glutamate(1-)
  L-Val = L-valine zwitterion
  2OG = 2-oxoglutarate(2-)

Genes (7): C.cajan_05313, C.cajan_10525, C.cajan_20473, C.cajan_23877, C.cajan_27351, C.cajan_31091, C.cajan_35125